Glycosylphosphatidylinositol-anchor biosynthesis in Eremothecium sinecaudum

Class: Glycolipid biosynthesis. Proteins placed by automatic annotation (unreviewed entries).

Member: phosphatidylinositol N-acetylglucosaminyltransferase (EC 2.4.1.198). Genes: AW171_hschr63599 (A0A0X8HUD8)
  a 1,2-diacyl-sn-glycero-3-phospho-(1D-myo-inositol) + UDP-N-acetyl-alpha-D-glucosamine = a 6-(N-acetyl-alpha-D-glucosaminyl)-1-(1,2-diacyl-sn-glycero-3-phospho)-1D-myo-inositol + UDP + H(+) [RHEA:14789]
Other members. Genes: AW171_hschr42174 (A0A0X8HRX6), AW171_hschr42289 (A0A0X8HS05), AW171_hschr42425 (A0A0X8HS91), AW171_hschr53093 (A0A0X8HTF4), AW171_hschr53226 (A0A0X8HTN9), AW171_hschr63603 (A0A0X8HUD6), AW171_hschr74235 (A0A0X8HUY0), AW171_hschr84818 (A0A0X8HWK4), AW171_hschr31317 (A0A109UVT3), AW171_hschr31614 (A0A109UYF9), AW171_hschr31923 (A0A109UYM0), AW171_hschr42724 (A0A109UZ52), AW171_hschr21035 (A0A120K1B4), AW171_hschr21113 (A0A120K1E3), AW171_hschr21166 (A0A120K1F4), AW171_hschr42260 (A0A120K242)
